Transport reactions in the metabolic network rhea_FRATT of Francisella tularensis subsp. tularensis (strain SCHU S4 / Schu 4)

- 2 H(+) (translocated) [generic compartment 1] + Na(+) [generic compartment 2] <=> 2 H(+) (translocated) [generic compartment 2] + Na(+) [generic compartment 1]. Genes: FTT_1760
- fluoride [generic compartment 1] <=> fluoride [generic compartment 2]. Genes: FTT_0260
